Oxidoreductases: acting on the CH-OH group of donors (EC 1.1) in the metabolic network maranas_iVS941_09292015 of Methanosarcina acetivorans (strain ATCC 35395 / DSM 2834 / JCM 12185 / C2A)

- 3-isopropylmalate dehydrogenase (IPMD): NAD(+) + (2R,3S)-3-isopropylmalate => NADH + (2S)-2-isopropyl-3-oxosuccinate + H(+) [cytoplasm]. Genes: MA0201 or MA3748 or MA4265. EC 1.1.1.85
- 2-Oxo-4-methyl-3-carboxypentanoate decarboxylation (OMCDC): (2S)-2-isopropyl-3-oxosuccinate + H(+) => CO2 + 4-methyl-2-oxopentanoate [cytoplasm]. EC 1.1.1.85
- Phosphoglycerate dehydrogenase (PGCD): NAD(+) + (2R)-3-phosphoglycerate => NADH + H(+) + 3-phosphooxypyruvate [cytoplasm]. Genes: MA0592 or MA1334. EC 1.1.1.95
- Shikimate dehydrogenase (SHK3Dr): NADP(+) + shikimate <=> NADPH + H(+) + 3-dehydroshikimate [cytoplasm]. Genes: MA4594. EC 1.1.1.25
- meso-tartaric acid:NAD+ oxidoreductase (R02545): (2R,3S)-tartrate + NAD(+) <=> NADH + H(+) + 2-hydroxy-3-oxosuccinate [cytoplasm]. Genes: MA4367. EC 1.1.1.93
- cyclohexanol:NAD+ oxidoreductase (R02229): NADH + H(+) + cyclohexanone <=> NAD(+) + cyclohexanol [cytoplasm]. Genes: MA0479. EC 1.1.1.1, 1.1.1.163, 1.1.1.184, 1.1.1.245
- 3-hydroxy-2-methylpropanoate:NAD+ oxidoreductase (R02047): NADH + H(+) + 2-methyl-3-oxopropanoate <=> 3-hydroxy-2-methylpropanoate + NAD(+) [cytoplasm]. Genes: MA0614. EC 1.1.1.31
- Ketol-acid reductoisomerase (2-Acetolactate) (KARA2): (2R,3R)-2,3-dihydroxy-3-methylpentanoate + NADP(+) <=> NADPH + H(+) + (S)-2-ethyl-2-hydroxy-3-oxobutanoate [cytoplasm]. Genes: MA3790. EC 1.1.1.86
- DTDP-4-dehydrorhamnose reductase (TDPDRR): dTDP-4-dehydro-beta-L-rhamnose + NADPH + H(+) => dTDP-beta-L-rhamnose + NADP(+) [cytoplasm]. Genes: MA3778. EC 1.1.1.133
- UDP-alpha-D-galactose:NAD+ 6-oxidoreductase (R00501): UDP-alpha-D-galacturonate + 2 NADH + 3 H(+) <=> UDP-alpha-D-galactose + 2 NAD(+) + H2O [cytoplasm]. Genes: MA0415. EC 1.1.1.-
- (3R)-3-hydroxyacyl-[acyl-carrier-protein]:NADP+ oxidoreductase (R02767): NADP(+) + (3R)-3-Hydroxyacyl-[acyl-carrier protein] <=> NADPH + a 3-oxoacyl-[acyl-carrier protein] [cytoplasm]. Genes: MA2686. EC 1.1.1.100
- (S)-alpha-hydroxyglutarate dehydrogenase (AHGDx): NADH + 2-oxoglutarate <=> NAD(+) + (S)-2-hydroxyglutarate [cytoplasm]. Genes: MA3665. EC 1.1.1.399
- IMP dehydrogenase (IMPD/R01130): IMP + NAD(+) + H2O <=> XMP + NADH + H(+) [cytoplasm]. Genes: MA1391 or MA1815 or MA4647. EC 1.1.1.205
- Inositol 2-dehydrogenase (INS2D): myo-inositol + NAD(+) => 5-dehydro-2-deoxy-D-gluconate + NADH + 2 H(+) [cytoplasm]. Genes: MA4448. EC 1.1.1.18
- Isocitrate dehydrogenase (NADP) (ICDHyr): NADP(+) + isocitrate(3-) <=> 2-oxoglutarate + NADPH + CO2 [cytoplasm]. Genes: MA0201 or MA3748 or MA4265. EC 1.1.1.42
- D-gluconate:NAD+ 5-oxidoreductase (R01738): NADH + 5-dehydro-D-gluconate + H(+) <=> D-gluconate + NAD(+) [cytoplasm]. Genes: MA0107. EC 1.1.1.69
- UDPGDr (UDPGDr): UDP-alpha-D-glucuronate + 2 NADH + 3 H(+) <=> UDP-alpha-D-glucose + 2 NAD(+) + H2O [cytoplasm]. Genes: MA4457. EC 1.1.1.22
- ALCD20y (ALCD20y): NADP(+) + propan-2-ol <=> NADPH + H(+) + acetone [cytoplasm]. Genes: MA0403 or MA1901 or MA2630. EC 1.1.1.80
- Alcohol dehydrogenase (ethanol, NADP) (ALCD2y): ethanol + NADP(+) <=> NADPH + H(+) + acetaldehyde [cytoplasm]. Genes: MA0403 or MA1901 or MA2630. EC 1.1.1.2, 1.1.1.184
